Pathway: Aminoacyl-tRNA biosynthesis - Yoonia algicola
KEGG pathway yag00970
Organism: Yoonia algicola (Prokaryotes > Bacteria > Alphaproteobacteria > Yoonia)
Derived from the reference map by orthology, which does not show that the pathway is active here.
Only part of this genome's gene assignments is listed here.
Class: Genetic Information Processing > Translation

[Reactions]
L-Tyrosine => L-Tyrosyl-tRNA(Tyr). ATP + L-Tyrosine + tRNA(Tyr) <=> AMP + Diphosphate + L-Tyrosyl-tRNA(Tyr) (R02918, EC 6.1.1.1). Catalysed by tyrosyl-tRNA synthetase: tyrS (AABB28_03745).
L-Alanine => L-Alanyl-tRNA. ATP + L-Alanine + tRNA(Ala) <=> AMP + Diphosphate + L-Alanyl-tRNA (R03038, EC 6.1.1.7). Catalysed by alanyl-tRNA synthetase: alaS (AABB28_04010).
L-Arginine => L-Arginyl-tRNA(Arg). ATP + L-Arginine + tRNA(Arg) <=> AMP + Diphosphate + L-Arginyl-tRNA(Arg) (R03646, EC 6.1.1.19). Catalysed by arginyl-tRNA synthetase: argS (AABB28_06195).
L-Asparaginyl-tRNA(Asn) => L-Aspartyl-tRNA(Asn). L-Asparaginyl-tRNA(Asn) + L-Glutamate + Orthophosphate + ADP <=> L-Aspartyl-tRNA(Asn) + L-Glutamine + ATP + H2O (R04212, EC 6.3.5.6). Catalysed by aspartyl-tRNA(Asn)/glutamyl-tRNA(Gln) amidotransferase subunit A: gatA (AABB28_09720); aspartyl-tRNA(Asn)/glutamyl-tRNA(Gln) amidotransferase subunit B: gatB (AABB28_02265); aspartyl-tRNA(Asn)/glutamyl-tRNA(Gln) amidotransferase subunit C: gatC (AABB28_09725).
L-Cysteine => L-Cysteinyl-tRNA(Cys). ATP + L-Cysteine + tRNA(Cys) <=> AMP + Diphosphate + L-Cysteinyl-tRNA(Cys) (R03650, EC 6.1.1.16). Catalysed by cysteinyl-tRNA synthetase: cysS (AABB28_03800).
Glutaminyl-tRNA => L-Glutamyl-tRNA(Gln). Glutaminyl-tRNA + L-Glutamate + Orthophosphate + ADP <=> L-Glutamyl-tRNA(Gln) + L-Glutamine + ATP + H2O (R03905, EC 6.3.5.7). Catalysed by aspartyl-tRNA(Asn)/glutamyl-tRNA(Gln) amidotransferase subunit A: gatA; aspartyl-tRNA(Asn)/glutamyl-tRNA(Gln) amidotransferase subunit B: gatB; aspartyl-tRNA(Asn)/glutamyl-tRNA(Gln) amidotransferase subunit C: gatC.
Glycine => Glycyl-tRNA(Gly). ATP + Glycine + tRNA(Gly) <=> AMP + Diphosphate + Glycyl-tRNA(Gly) (R03654, EC 6.1.1.14). Catalysed by glycyl-tRNA synthetase beta chain: glyS (AABB28_02350).
L-Histidine => L-Histidyl-tRNA(His). ATP + L-Histidine + tRNA(His) <=> AMP + Diphosphate + L-Histidyl-tRNA(His) (R03655, EC 6.1.1.21). Catalysed by histidyl-tRNA synthetase: hisS (AABB28_17720).
L-Isoleucine => L-Isoleucyl-tRNA(Ile). ATP + L-Isoleucine + tRNA(Ile) <=> AMP + Diphosphate + L-Isoleucyl-tRNA(Ile) (R03656, EC 6.1.1.5). Catalysed by isoleucyl-tRNA synthetase: ileS (AABB28_00715).
L-Leucine => L-Leucyl-tRNA. ATP + L-Leucine + tRNA(Leu) <=> AMP + Diphosphate + L-Leucyl-tRNA (R03657, EC 6.1.1.4). Catalysed by leucyl-tRNA synthetase: leuS (AABB28_15045).
L-Lysine => L-Lysyl-tRNA. ATP + L-Lysine + tRNA(Lys) <=> AMP + Diphosphate + L-Lysyl-tRNA (R03658, EC 6.1.1.6). Catalysed by lysyl-tRNA synthetase, class I: AABB28_11080.
L-Methionine => L-Methionyl-tRNA. ATP + L-Methionine + tRNA(Met) <=> AMP + Diphosphate + L-Methionyl-tRNA (R03659, EC 6.1.1.10). Catalysed by methionyl-tRNA synthetase: metG (AABB28_09900).
L-Methionyl-tRNA + 10-Formyltetrahydrofolate <=> Tetrahydrofolate + N-Formylmethionyl-tRNA (R03940, EC 2.1.2.9). Catalysed by methionyl-tRNA formyltransferase: fmt (AABB28_17160).
L-Phenylalanine => L-Phenylalanyl-tRNA(Phe). ATP + L-Phenylalanine + tRNA(Phe) <=> AMP + Diphosphate + L-Phenylalanyl-tRNA(Phe) (R03660, EC 6.1.1.20). Catalysed by phenylalanyl-tRNA synthetase alpha chain: pheS (AABB28_12205); phenylalanyl-tRNA synthetase beta chain: pheT (AABB28_12185).
L-Proline => L-Prolyl-tRNA(Pro). ATP + L-Proline + tRNA(Pro) <=> AMP + Diphosphate + L-Prolyl-tRNA(Pro) (R03661, EC 6.1.1.15). Catalysed by prolyl-tRNA synthetase: proS (AABB28_09455).
L-Serine => L-Seryl-tRNA(Ser). ATP + L-Serine + tRNA(Ser) <=> AMP + Diphosphate + L-Seryl-tRNA(Ser) (R03662, EC 6.1.1.11). Catalysed by seryl-tRNA synthetase: serS (AABB28_06860).
L-Threonine => L-Threonyl-tRNA(Thr). ATP + L-Threonine + tRNA(Thr) <=> AMP + Diphosphate + L-Threonyl-tRNA(Thr) (R03663, EC 6.1.1.3). Catalysed by threonyl-tRNA synthetase: thrS (AABB28_08250).
L-Tryptophan => L-Tryptophanyl-tRNA(Trp). ATP + L-Tryptophan + tRNA(Trp) <=> AMP + Diphosphate + L-Tryptophanyl-tRNA(Trp) (R03664, EC 6.1.1.2). Catalysed by tryptophanyl-tRNA synthetase: trpS (AABB28_04255), trpS (AABB28_11225), trpS (AABB28_18385).
L-Aspartate => L-Aspartyl-tRNA(Asp). tRNA(Asp) + L-Aspartate + ATP <=> L-Aspartyl-tRNA(Asp) + Diphosphate + AMP (R05577, EC 6.1.1.12). Catalysed by aspartyl-tRNA synthetase: aspS (AABB28_00795).
L-Glutamate => L-Glutamyl-tRNA(Glu). tRNA(Glu) + L-Glutamate + ATP <=> L-Glutamyl-tRNA(Glu) + Diphosphate + AMP (R05578, EC 6.1.1.17). Catalysed by glutamyl-tRNA synthetase: gltX (AABB28_01705), gltX (AABB28_03600).
L-Serine => L-Seryl-tRNA(Sec). ATP + L-Serine + tRNA(Sec) <=> AMP + Diphosphate + L-Seryl-tRNA(Sec) (R08218, EC 6.1.1.11). Catalysed by seryl-tRNA synthetase: serS.

[Other genes on the map]
AABB28_04580: tRNA-Asn [K14220]
